Gut microbiome atlas model msp_1250: Nicotinate and nicotinamide metabolism
Organism: Drancourtella sp. An12 & An57 (metagenomic species pangenome msp_1250)
9 reactions.
The model file names no subsystems; reactions are grouped by the subsystem or pathway that their identifiers have in BiGG, VMH, KEGG or MetaCyc, so a group may be only a fragment of its pathway.

- ATP + Nicotinamide ribonucleotide <=> NAD + PPi in the cytosol. ATP:nicotinamide-nucleotide adenylyltransferase (EC 2.7.7.1, 2.7.7.18), no gene assigned.
- O2 + L-Aspartate => H2O2 + H+ + Iminoaspartate in the cytosol. L-aspartate oxidase (EC 1.4.3.16), no gene assigned.
- PPi + Nicotinate ribonucleotide <=> H+ + PRPP + Niacin in the cytosol. Nicotinate D-ribonucleotide:pyrophosphate phosphoribosyltransferase (EC 2.4.2.11), no gene assigned.
- H2O + Nicotinamide ribonucleotide => Phosphate + H+ + N-Ribosylnicotinamide in the cytosol. Nicotinamide ribonucleotide phosphohydrolase (EC 3.1.3.5), no gene assigned.
- Phosphate + N-Ribosylnicotinamide <=> Nicotinamide + Ribose 1-phosphate in the cytosol. N-Ribosylnicotinamide:orthophosphate ribosyltransferase (EC 2.4.2.1), no gene assigned.
- ATP + Nicotinate ribonucleotide <=> PPi + Deamido-NAD in the cytosol. ATP:nicotinamide-nucleotide adenylyltransferase (EC 2.7.7.1, 2.7.7.18), no gene assigned.
- H2O + ATP + L-Glutamine + Deamido-NAD => NAD + PPi + AMP + L-Glutamate in the cytosol. Deamido-NAD+:L-glutamine amido-ligase (AMP-forming) (EC 6.3.5.1), no gene assigned.
- 2,3-Dimethylmalate <=> H2O + Dimethylmaleic acid in the cytosol. 2,3-Dimethylmalate hydro-lyase (EC 4.2.1.85), no gene assigned.
- H2O + Nicotinate ribonucleotide => Phosphate + H+ + Nicotinate D-ribonucleoside in the cytosol. Nicotinate D-ribonucleotide phosphohydrolase (EC 3.1.3.5), no gene assigned.